2740517.4 (emmamglass/ProbioticsAndWomensHealth): Selenocompound metabolism
Organism: Pseudomonas urethralis
9 reactions and 30 genes.
The model file names no subsystems; reactions are grouped by the subsystem or pathway that their identifiers have in BiGG, VMH, KEGG or MetaCyc, so a group may be only a fragment of its pathway.
Gene identifiers with a prefix, such as nja:NSJP_1464, appear to be sequence matches in KEGG and can belong to other species.

1. ATP:selenate adenylyltransferase, EC 2.7.7.4
   Selenate + ATP ⇌ PPi + Adenylylselenate  (cytosol)
   Genes: nja:NSJP_1464 or mno:Mnod_1799 or cdq:BOQ54_18705 or pmob:HG718_01310 or psv:PVLB_04345 or tpty:NCTC11468_00916 or nio:NITINOP_1277 or rpe:RPE_1761 or ppw:PputW619_0910 or maqu:Maq22A_c18930 or ncb:C0V82_26345 or acry:AC20117_02190

2. Se-methyl-L-selenocysteine methaneselenol-lyase (deaminating; pyruvate-forming), EC 4.4.1.16
   Se-Methylselenocysteine + H2O ⇌ Methaneselenol + NH3 + Pyruvate  (cytosol)
   Genes: psv:PVLB_18455

3. Selenocystathionine L-homocysteine-lyase (deaminating), EC 4.4.1.8
   H2O + Selenocystathionine ⇌ NH3 + Pyruvate + Selenohomocysteine  (cytosol)
   Genes: ppg:PputGB1_3161

4. 5-methyltetrahydropteroyltri-L-glutamate:L-selenohomocysteine Se-methyltransferase, EC 2.1.1.13, 2.1.1.14
   5-Methyltetrahydropteroyltri-L-glutamate + Selenohomocysteine ⇌ Tetrahydropteroyltri-L-glutamate + Selenomethionine  (cytosol)
   Genes: pazo:AYR47_28195 or psv:PVLB_03945 or ppf:Pput_3320 or daa:AKL17_2636 or gry:D7I44_01340

5. Selenomethionine methanethiol-lyase (deaminating), EC 4.4.1.1, 4.4.1.11
   Selenomethionine + H2O ⇌ Methaneselenol + NH3 + 2-Oxobutyrate  (cytosol)
   Genes: psv:PVLB_18455 or cbi:CLJ_B0032 or ppud:DW66_4775

6. methaneselenol:NADP+ oxidoreductase, EC 1.8.1.9
   Methylselenic acid + 2 NADPH + 3 H+ ⇌ 2 H2O + 2 NADP + Methaneselenol  (cytosol)
   Genes: git:C6V83_10585 or ipo:Ilyop_2474 or ton:TON_1603 or mcx:BN42_21394 or fae:FAES_1152

7. Hydrogen selenide:NADP+ oxidoreductase, EC 1.8.1.-, 1.8.1.9
   3 NADPH + 4 H+ + Selenite ⇌ 3 H2O + 3 NADP + Selenide  (cytosol)
   Genes: git:C6V83_10585 or ipo:Ilyop_2474 or ton:TON_1603 or mcx:BN42_21394 or fae:FAES_1152

8. Selenide,Water Dikinase, EC 2.7.9.3
   H2O + ATP + Selenide ⇌ Selenophosphate + Phosphate + AMP + H+  (cytosol)
   Genes: ppud:DW66_0844 or app:CAP2UW1_1594 or ypac:CEW88_04030

9. Selenocysteine synthase, EC 2.9.1.1
   L-Seryl-tRNA(Sec) + Selenophosphate ⇌ L-Selenocysteinyl-tRNA(Sec) + Phosphate + 2 H+  (cytosol)
   Genes: ppt:PPS_0490

Genes: nja:NSJP_1464, mno:Mnod_1799, cdq:BOQ54_18705, pmob:HG718_01310, psv:PVLB_04345, tpty:NCTC11468_00916, nio:NITINOP_1277, rpe:RPE_1761, ppw:PputW619_0910, maqu:Maq22A_c18930, ncb:C0V82_26345, acry:AC20117_02190, psv:PVLB_18455, cbi:CLJ_B0032, ppud:DW66_4775, git:C6V83_10585, ipo:Ilyop_2474, ton:TON_1603, mcx:BN42_21394, fae:FAES_1152, pazo:AYR47_28195, psv:PVLB_03945, ppf:Pput_3320, daa:AKL17_2636, gry:D7I44_01340, ppg:PputGB1_3161, ppud:DW66_0844, app:CAP2UW1_1594, ypac:CEW88_04030, ppt:PPS_0490